L-tryptophan biosynthesis in Candidatus Doolittlea endobia

Class: Amino-acid biosynthesis. Proteins placed by automatic annotation (unreviewed entries).

Sub-pathway: L-tryptophan from chorismate
Step 1 of 5: anthranilate synthase (EC 4.1.3.27). Genes: trpE (MHIR_DE00325, A0A143WS78)
  chorismate + L-glutamine = anthranilate + pyruvate + L-glutamate + H(+) [RHEA:21732]
Step 2 of 5: anthranilate phosphoribosyltransferase (EC 2.4.2.18). Genes: trpGD (MHIR_DE00323, A0A143WSB6)
  N-(5-phospho-beta-D-ribosyl)anthranilate + diphosphate = 5-phospho-alpha-D-ribose 1-diphosphate + anthranilate [RHEA:11768]
Step 4 of 5: indole-3-glycerol-phosphate synthase (EC 4.1.1.48); phosphoribosylanthranilate isomerase (EC 5.3.1.24). Genes: trpC (MHIR_DE00322, A0A143WSP6)
  1-(2-carboxyphenylamino)-1-deoxy-D-ribulose 5-phosphate + H(+) = (1S,2R)-1-C-(indol-3-yl)glycerol 3-phosphate + CO2 + H2O [RHEA:23476]
  N-(5-phospho-beta-D-ribosyl)anthranilate = 1-(2-carboxyphenylamino)-1-deoxy-D-ribulose 5-phosphate [RHEA:21540]
Step 5 of 5: tryptophan synthase (EC 4.2.1.20). Genes: trpB (MHIR_DE00321, A0A143WSE1), trpA (MHIR_DE00320, A0A143WUP5)
  (1S,2R)-1-C-(indol-3-yl)glycerol 3-phosphate + L-serine = D-glyceraldehyde 3-phosphate + L-tryptophan + H2O [RHEA:10532]
